Organism: Gardnerella greenwoodii. Proteins placed by automatic annotation (unreviewed entries).

Sub-pathway: 4-amino-2-methyl-5-diphosphomethylpyrimidine from 5-amino-1-(5-phospho-D-ribosyl)imidazole
Step 2 of 3: hydroxymethylpyrimidine kinase (EC 2.7.1.49); phosphooxymethylpyrimidine kinase (EC 2.7.4.7). Genes: thiD (CJ216_03875, A0A2N6RYM2)
  4-amino-5-hydroxymethyl-2-methylpyrimidine + ATP = 4-amino-2-methyl-5-(phosphooxymethyl)pyrimidine + ADP + H(+) [RHEA:23096]
  4-amino-2-methyl-5-(phosphooxymethyl)pyrimidine + ATP = 4-amino-2-methyl-5-(diphosphooxymethyl)pyrimidine + ADP [RHEA:19893]

Sub-pathway: 4-methyl-5-(2-phosphoethyl)-thiazole from 5-(2-hydroxyethyl)-4-methylthiazole
Step 1 of 1: hydroxyethylthiazole kinase (EC 2.7.1.50). Genes: thiM (CJ216_00320, A0A2N6RZT0)
  5-(2-hydroxyethyl)-4-methylthiazole + ATP = 4-methyl-5-(2-phosphooxyethyl)-thiazole + ADP + H(+) [RHEA:24212]

Not placed at a step:
Member: glycine oxidase (EC 1.4.3.19). Genes: thiO (CJ216_05815, A0A2N6RWM7)
  glycine + O2 + H2O = glyoxylate + H2O2 + NH4(+) [RHEA:11532]
Member: phosphomethylpyrimidine synthase (EC 4.1.99.17). Genes: thiC (CJ216_01560, A0A2N6RXH7)
  5-amino-1-(5-phospho-beta-D-ribosyl)imidazole + S-adenosyl-L-methionine = 4-amino-2-methyl-5-(phosphooxymethyl)pyrimidine + CO + 5'-deoxyadenosine + formate + L-methionine + 3 H(+) [RHEA:24840]
Member: thiazole synthase (EC 2.8.1.10). Genes: thiG (CJ216_05825, A0A2N6RWR4)
  [ThiS sulfur-carrier protein]-C-terminal-Gly-aminoethanethioate + 2-iminoacetate + 1-deoxy-D-xylulose 5-phosphate = [ThiS sulfur-carrier protein]-C-terminal Gly-Gly + 2-[(2R,5Z)-2-carboxy-4-methylthiazol-5(2H)-ylidene]ethyl phosphate + 2 H2O + H(+) [RHEA:26297]

Pathway: thiamine diphosphate biosynthesis (cofactor biosynthesis) in Gardnerella greenwoodii.
